Methylamine degradation in Nocardioides glacieisoli

Class: One-carbon metabolism. Proteins placed by automatic annotation (unreviewed entries).

Other members. Genes: EUA06_00230 (A0A4Q2S8M0)
